RNA processing > RNA modification > mRNA methylation > adenosine N6-methylation > adenosine N6-methyltransferase complex > component MTA
Actinidia chinensis, MapMan bin assignment (PLAZA 5.0)

Identifier: 16.5.8.1.1.1
Parent bin: RNA processing > RNA modification > mRNA methylation > adenosine N6-methylation > adenosine N6-methyltransferase complex

Genes assigned to this bin (2):
- Actinidia22199
- Actinidia04166
